Mitotic G1 phase and G1/S transition

Organism: Saccharomyces cerevisiae
Source: Reactome R-SCE-453279

Inferred computationally, by protein orthology, from the curated human pathway; names of forms and residue numbers follow that pathway's proteins.

Evidence (PubMed): 1828392, 9190208, 8001816, 1828394, 8246996, 8078588, 15838516, 8741839, 11719808, 10773440, 9724731, 1828393, 9448290, 23842645, 8497257, 17244524, 8259215, 7859739, 9508775

Part of: Cell Cycle, Mitotic
Child pathways:
- G1/S Transition

Genes (sub-pathways included) (27): CDC28, CDC45, CDC6, CDC7, DBF4, DLS1, DPB2, DPB3, DPB4, MCM10, MCM2, MCM3, MCM4, MCM5, MCM6, MCM7, ORC1, ORC2, ORC3, ORC4, ORC5, POL1, POL12, POL2, PRI1, PRI2, RFA2